MapMan bin: Vesicle trafficking > multi-pathway trafficking regulation > clathrin coated vesicle (CCV) machinery > AP-4 vacuole cargo adaptor complex > large subunit beta (AP4B)
Species: Glycine max
Database: MapMan bin assignment (MapMan store resource 533)
Identifier: 22.5.1.5.2
Parent bin: Vesicle trafficking > multi-pathway trafficking regulation > clathrin coated vesicle (CCV) machinery > AP-4 vacuole cargo adaptor complex

Genes assigned to this bin (2):
- LOC100801153 (beta-adaptin-like protein A)
- LOC100809730 (beta-adaptin-like protein A)
